Organism: Dioscorea dumetorum
Source: MapMan bin assignment (PLAZA 5.0)

CPN60 chaperonin heterodimer (6):
DDU479G0070, DDU732G0075, DDU681G0029, DDU045G0013, DDU500G0290, DDU407G0055

Auxiliary co-chaperone (2):
DDU467G0017 DDU550G0407

Auxiliary co-chaperone (1):
DDU643G0059

Factor (4):
DDU693G0607, DDU665G0002, DDU664G0006, DDU500G0284

Factor (2):
DDU382G0011, DDU407G0347

Factor (1):
DDU102G0141

MapMan bin: Photosynthesis > calvin cycle > ribulose-1,5-bisphosphat carboxylase/oxygenase (RuBisCo) activity > RuBisCo assembly
Identifier: 1.2.1.2
Parent bin: Photosynthesis > calvin cycle > ribulose-1,5-bisphosphat carboxylase/oxygenase (RuBisCo) activity
Child terms with annotated genes: Photosynthesis > calvin cycle > ribulose-1,5-bisphosphat carboxylase/oxygenase (RuBisCo) activity > RuBisCo assembly > CPN60 chaperonin heterodimer (6); Photosynthesis > calvin cycle > ribulose-1,5-bisphosphat carboxylase/oxygenase (RuBisCo) activity > RuBisCo assembly > auxiliary co-chaperone (CPN20) (2); Photosynthesis > calvin cycle > ribulose-1,5-bisphosphat carboxylase/oxygenase (RuBisCo) activity > RuBisCo assembly > auxiliary co-chaperone (CPN10) (1); Photosynthesis > calvin cycle > ribulose-1,5-bisphosphat carboxylase/oxygenase (RuBisCo) activity > RuBisCo assembly > assembly factor (RbcX) (4); Photosynthesis > calvin cycle > ribulose-1,5-bisphosphat carboxylase/oxygenase (RuBisCo) activity > RuBisCo assembly > assembly factor (RAF1) (2); Photosynthesis > calvin cycle > ribulose-1,5-bisphosphat carboxylase/oxygenase (RuBisCo) activity > RuBisCo assembly > assembly factor (RAF2) (1)
